Phytohormone action > cytokinin > transport
Lactuca sativa, MapMan bin assignment (PLAZA 5.0)

Identifier: 11.4.4
Parent bin: Phytohormone action > cytokinin
Child terms with annotated genes: Phytohormone action > cytokinin > transport > cytokinin transporter (ABCG14) (3)

Phytohormone action > cytokinin > transport > cytokinin transporter (ABCG14) (3):
Lsat_1_v5_gn_4_20501, Lsat_1_v5_gn_6_16520, Lsat_1_v5_gn_3_20200
